Organism: Beta vulgaris subsp. vulgaris
Source: MapMan bin assignment (MapMan store resource 534)

Genes assigned to this bin (1):
- bv6_132270_zngk

MapMan bin: Secondary metabolism > terpenoids > carotenoid biosynthesis > xanthophylls > carotenoid hydroxylase activities > carotenoid hydroxylase
Identifier: 9.1.6.2.1.4
Parent bin: Secondary metabolism > terpenoids > carotenoid biosynthesis > xanthophylls > carotenoid hydroxylase activities
